Organism: Spirodela polyrhiza
Source: MapMan bin assignment (MapMan store resource 545)

Genes assigned to this bin (2):
- spipo20g0007700
- spipo0g0104300

MapMan bin: Nucleotide metabolism > purines > extracellular ATP > adenosine proton symporter (ENT3)
Identifier: 6.1.6.3
Parent bin: Nucleotide metabolism > purines > extracellular ATP
